One subsystem of EMBL GEMs Gordonia desulfuricans NBRC 100010, a genome-scale metabolic model of Gordonia desulfuricans NBRC 100010: 9 reactions and 6 genes.
The model file names no subsystems; reactions are grouped by the subsystem or pathway that their identifiers have in BiGG, VMH, KEGG or MetaCyc, so a group may be only a fragment of its pathway.

reaction | equation | compartment | EC | gene rule | PMID
Murein polymerizing transglycosylase | 2 Undecaprenyl-diphospho-N-acetylmuramoyl-(N-acetylglucosamine)-L-ala-D-glu-meso-2,6-diaminopimeloyl-D-ala-D-ala [cytosol] -> 2 H+ [cytosol] + 2 Undecaprenyl diphosphate [cytosol] + Two linked disacharide pentapeptide murein units (uncrosslinked, middle of chain) [periplasm] | several | - | WP_053776390.1 or WP_053777504.1 or WP_059039805.1 or (WP_053777504.1 and WP_083534637.1) | -
Murein crosslinking transpeptidase 1A:(A2pm->D-ala) (periplasm) | Two linked disacharide pentapeptide murein units (uncrosslinked, middle of chain) -> D-Alanine + Two disacharide linked murein units, pentapeptide crosslinked tetrapeptide (A2pm->D-ala) (middle of chain) | periplasm | - | WP_053777504.1 or WP_059039876.1 | -
Murein D,D-carboxypeptidase (murein5px4p) (periplasm) | H2O + Two disacharide linked murein units, pentapeptide crosslinked tetrapeptide (A2pm->D-ala) (middle of chain) -> D-Alanine + Two disacharide linked murein units, tetrapeptide corsslinked tetrapeptide (A2pm->D-ala) (middle of chain) | periplasm | 3.4.16.4 | WP_059039318.1 | -
Murein D,D-carboxypeptidase (murein5p5p) (periplasm) | H2O + Two linked disacharide pentapeptide murein units (uncrosslinked, middle of chain) -> D-Alanine + Two linked disacharide pentapeptide and tetrapeptide murein units (uncrosslinked, middle of chain) | periplasm | 3.4.16.4 | WP_059039318.1 | -
Murein D,D-carboxypeptidase (murein5p4p) (periplasm) | H2O + Two linked disacharide pentapeptide and tetrapeptide murein units (uncrosslinked, middle of chain) -> D-Alanine + Two linked disacharide tetrapeptide murein units (uncrosslinked, middle of chain) | periplasm | 3.4.16.4 | WP_059039318.1 | -
Murein L,D-carboxypeptidase (murein4p4p) (periplasm) | H2O + Two linked disacharide tetrapeptide murein units (uncrosslinked, middle of chain) -> D-Alanine + Two linked disacharide tetrapeptide and tripeptide murein units (uncrosslinked, middle of chain) | periplasm | 3.4.17.13 | - | -
Murein polymerizing transglycosylase 2 (three linked units) | Undecaprenyl-diphospho-N-acetylmuramoyl-(N-acetylglucosamine)-L-ala-D-glu-meso-2,6-diaminopimeloyl-D-ala-D-ala [cytosol] + Two linked disacharide pentapeptide murein units (uncrosslinked, middle of chain) [periplasm] -> H+ [cytosol] + Undecaprenyl diphosphate [cytosol] + Three linked disacharide pentapeptide murein units (uncrosslinked, middle of chain) [periplasm] | several | - | WP_053777504.1 or (WP_053777504.1 and WP_083534637.1) | -
Murein crosslinking transpeptidase 1A:(A2pm->D-ala) (periplasm) | Three linked disacharide pentapeptide murein units (uncrosslinked, middle of chain) -> 2 D-Alanine + Three disacharide linked murein units (pentapeptide crosslinked tetrapeptide (A2pm->D-ala) tetrapeptide corsslinked tetrapeptide (A2pm->D-ala)) (middle of chain) | periplasm | - | WP_053777504.1 or WP_059039876.1 | -
Murein D,D-carboxypeptidase (murein5px4px4p) (periplasm) | H2O + Three disacharide linked murein units (pentapeptide crosslinked tetrapeptide (A2pm->D-ala) tetrapeptide corsslinked tetrapeptide (A2pm->D-ala)) (middle of chain) -> D-Alanine + Three disacharide linked murein units (tetrapeptide crosslinked tetrapeptide (A2pm->D-ala) & tetrapeptide corsslinked tetrapeptide (A2pm->D-ala)) (middle of chain) | periplasm | 3.4.16.4 | WP_059039318.1 | -

Genes: WP_053777504.1, WP_059039876.1, WP_059039318.1, WP_053776390.1, WP_059039805.1, WP_083534637.1

Subsystem: Murein Biosynthesis